# Tyrosine metabolism - Crocodylus porosus (Australian saltwater crocodile)
KEGG pathway cpoo00350
Organism: Crocodylus porosus (Australian saltwater crocodile) (Eukaryotes > Animals > Reptiles > Crocodylia)
Projected from a reference pathway through KEGG orthologs, so not all of it need apply to this organism.
Class: Metabolism > Amino acid metabolism

[Tyrosine degradation, tyrosine => homogentisate (module M00044, complete in this genome)]
1. L-Tyrosine <=> 3-(4-Hydroxyphenyl)pyruvate. L-Tyrosine + 2-Oxoglutarate <=> 3-(4-Hydroxyphenyl)pyruvate + L-Glutamate (R00734, EC 2.6.1.1, 2.6.1.5). Catalysed by tyrosine aminotransferase: TAT (109310764); aspartate aminotransferase, cytoplasmic: GOT1 (109323844); aspartate aminotransferase, mitochondrial: GOT2 (109310443).
2. 3-(4-Hydroxyphenyl)pyruvate => Homogentisate. 3-(4-Hydroxyphenyl)pyruvate + Oxygen <=> Homogentisate + CO2 (R02521, EC 1.13.11.27). Catalysed by 4-hydroxyphenylpyruvate dioxygenase: HPD (109312633).
3. Homogentisate => 4-Maleylacetoacetate. Homogentisate + Oxygen <=> 4-Maleylacetoacetate (R02519, EC 1.13.11.5). Catalysed by homogentisate 1,2-dioxygenase: HGD (109319193).
4. 4-Maleylacetoacetate <=> 4-Fumarylacetoacetate (R03181, EC 5.2.1.2). Catalysed by maleylacetoacetate isomerase: GSTZ1 (109321418).
5. 4-Fumarylacetoacetate => Acetoacetate + Fumarate. Acetoacetate + Fumarate <=> 4-Fumarylacetoacetate + H2O (R01364, EC 3.7.1.2). Catalysed by fumarylacetoacetase: FAH (109309097).

[Thyroid hormone biosynthesis, tyrosine => triiodothyronine/thyroxine (module M00043, complete in this genome)]
1. L-Tyrosine => 3-Iodo-L-tyrosine. Hydroiodic acid + 3-Iodo-L-tyrosine <=> Iodine + L-Tyrosine (R03539, EC 1.11.1.8). Catalysed by thyroid peroxidase: TPO (109312104).
2. 3-Iodo-L-tyrosine => 3,5-Diiodo-L-tyrosine. Hydroiodic acid + 3,5-Diiodo-L-tyrosine <=> 3-Iodo-L-tyrosine + Iodine (R03973, EC 1.11.1.8). Catalysed by thyroid peroxidase: TPO.
3. 3,5-Diiodo-L-tyrosine => Triiodothyronine. 3-Iodo-L-tyrosine + 3,5-Diiodo-L-tyrosine + Hydrogen peroxide <=> Triiodothyronine + Dehydroalanine + 2 H2O (R03953, EC 1.11.1.8). Catalysed by thyroid peroxidase: TPO.
4. From the product of step 2: 3,5-Diiodo-L-tyrosine => Thyroxine. 2 3,5-Diiodo-L-tyrosine + Hydrogen peroxide <=> Thyroxine + Dehydroalanine + 2 H2O (R03208, EC 1.11.1.8). Catalysed by thyroid peroxidase: TPO.

[Catecholamine biosynthesis, tyrosine => dopamine => noradrenaline => adrenaline (module M00042, partly present)]
1. L-Tyrosine => 3,4-Dihydroxy-L-phenylalanine. L-Tyrosine + Oxygen <=> 3,4-Dihydroxy-L-phenylalanine + H2O (R00731, EC 1.14.18.1). Catalysed by tyrosinase: TYR (109306793). Alternatively: Tetrahydrobiopterin + L-Tyrosine + Oxygen <=> 3,4-Dihydroxy-L-phenylalanine + Dihydrobiopterin + H2O (R01815, EC 1.14.16.2). Catalysed by tyrosine 3-monooxygenase: 109315934, TH (109321480).
2. 3,4-Dihydroxy-L-phenylalanine => Dopamine. Reaction R02080. No gene is listed for this step.
3. Dopamine => L-Noradrenaline. Dopamine + 2 Ascorbate + Oxygen <=> L-Noradrenaline + 2 Monodehydroascorbate + H2O (R02535, EC 1.14.17.1). Catalysed by dopamine beta-monooxygenase: DBH (109313992).
4. L-Noradrenaline => L-Adrenaline. S-Adenosyl-L-methionine + L-Noradrenaline <=> S-Adenosyl-L-homocysteine + L-Adrenaline (R02533, EC 2.1.1.28). Catalysed by phenylethanolamine N-methyltransferase: PNMT (109320279).

[Further reactions]
* 3,4-Dihydroxyphenylacetaldehyde => 3,4-Dihydroxyphenylacetate. 3,4-Dihydroxyphenylacetaldehyde + NAD+ + H2O <=> 3,4-Dihydroxyphenylacetate + NADH + H+ (R03300, EC 1.2.1.5). Catalysed by aldehyde dehydrogenase (NAD(P)+): 109318224, 109318228, 109318229.
* 3,4-Dihydroxyphenylacetate => Homovanillate. S-Adenosyl-L-methionine + 3,4-Dihydroxyphenylacetate <=> S-Adenosyl-L-homocysteine + Homovanillate (R03304, EC 2.1.1.6). Catalysed by catechol O-methyltransferase: COMT (109312767).
* 3,4-Dihydroxyphenylacetaldehyde => 3,4-Dihydroxyphenylacetate. 3,4-Dihydroxyphenylacetaldehyde + NADP+ + H2O <=> 3,4-Dihydroxyphenylacetate + NADPH + H+ (R03302, EC 1.2.1.5). Catalysed by aldehyde dehydrogenase (NAD(P)+): 109318224, 109318228, 109318229.
* L-Dopachrome <=> 5,6-Dihydroxyindole-2-carboxylate (R03673, EC 5.3.3.12). Catalysed by dopachrome tautomerase: DCT (109306400).
* 5,6-Dihydroxyindole-2-carboxylate => 5,6-Indolequinone-2-carboxylic acid. 2 5,6-Dihydroxyindole-2-carboxylate + Oxygen <=> 2 5,6-Indolequinone-2-carboxylic acid + 2 H2O (R08965, EC 1.14.18.-). Catalysed by tyrosinase-related protein 1: TYRP1 (109323701).
* 5,6-Dihydroxyindole => Indole-5,6-quinone. 2 5,6-Dihydroxyindole + Oxygen <=> 2 Indole-5,6-quinone + 2 H2O (R04884, EC 1.14.18.1). Catalysed by tyrosinase: TYR.
* Tyramine => 4-Hydroxyphenylacetaldehyde. Tyramine + H2O + Oxygen <=> 4-Hydroxyphenylacetaldehyde + Ammonia + Hydrogen peroxide (R02382, EC 1.4.3.21, 1.4.3.4). Catalysed by monoamine oxidase: 109305898, 109305902; primary-amine oxidase: 109306908, 109320387, 109320388.
* 4-Hydroxyphenylacetaldehyde <=> 4-Hydroxyphenylacetate. 4-Hydroxyphenylacetaldehyde + NAD+ + H2O <=> 4-Hydroxyphenylacetate + NADH + H+ (R02695, EC 1.2.1.5). Catalysed by aldehyde dehydrogenase (NAD(P)+): 109318224, 109318228, 109318229.
* 3-Fumarylpyruvate => Pyruvate + Fumarate. 3-Fumarylpyruvate + H2O <=> Fumarate + Pyruvate (R01085, EC 3.7.1.5). Catalysed by acylpyruvate hydrolase: FAHD1 (109314635).
* Gentisate aldehyde => 2,5-Dihydroxybenzoate. 2,5-Dihydroxybenzoate + Hydrogen peroxide <=> Gentisate aldehyde + Oxygen + H2O (R02657, EC 1.2.3.1). Catalysed by aldehyde oxidase: 109322697, 109322746, 109322941.
* 4-Hydroxyphenylacetaldehyde <=> 4-Hydroxyphenylacetate. 4-Hydroxyphenylacetaldehyde + NADP+ + H2O <=> 4-Hydroxyphenylacetate + NADPH + H+ (R02697, EC 1.2.1.5). Catalysed by aldehyde dehydrogenase (NAD(P)+): 109318224, 109318228, 109318229.
* L-Tyrosine => Dopaquinone. 3,4-Dihydroxy-L-phenylalanine + L-Tyrosine + Oxygen <=> Dopaquinone + 3,4-Dihydroxy-L-phenylalanine + H2O (R02078, EC 1.14.18.1). Catalysed by tyrosinase: TYR.
* 3-(4-Hydroxyphenyl)pyruvate <=> 2-Hydroxy-3-(4-hydroxyphenyl)propenoate (R03342, EC 5.3.2.1). Catalysed by phenylpyruvate tautomerase: 109312817.
* Dopamine => 3,4-Dihydroxyphenylacetaldehyde. Dopamine + H2O + Oxygen <=> 3,4-Dihydroxyphenylacetaldehyde + Ammonia + Hydrogen peroxide (R04300, EC 1.4.3.21, 1.4.3.4). Catalysed by monoamine oxidase: 109305898, 109305902; primary-amine oxidase: 109306908, 109320387, 109320388.
* Dopamine => 3-Methoxytyramine. S-Adenosyl-L-methionine + Dopamine <=> S-Adenosyl-L-homocysteine + 3-Methoxytyramine (R04301, EC 2.1.1.6). Catalysed by catechol O-methyltransferase: COMT.
* 3-Methoxytyramine => 3-Methoxy-4-hydroxyphenylacetaldehyde. 3-Methoxytyramine + H2O + Oxygen <=> 3-Methoxy-4-hydroxyphenylacetaldehyde + Hydrogen peroxide + Ammonia (R04890, EC 1.4.3.4). Catalysed by monoamine oxidase: 109305898, 109305902.
* 3-Methoxy-4-hydroxyphenylacetaldehyde => Homovanillate. 3-Methoxy-4-hydroxyphenylacetaldehyde + NAD+ + H2O <=> Homovanillate + NADH + H+ (R04888, EC 1.2.1.5). Catalysed by aldehyde dehydrogenase (NAD(P)+): 109318224, 109318228, 109318229.
* 3-Methoxy-4-hydroxyphenylacetaldehyde => Homovanillate. 3-Methoxy-4-hydroxyphenylacetaldehyde + NADP+ + H2O <=> Homovanillate + NADPH + H+ (R04889, EC 1.2.1.5). Catalysed by aldehyde dehydrogenase (NAD(P)+): 109318224, 109318228, 109318229.
* L-Noradrenaline => 3,4-Dihydroxymandelaldehyde. L-Noradrenaline + H2O + Oxygen <=> 3,4-Dihydroxymandelaldehyde + Ammonia + Hydrogen peroxide (R02532, EC 1.4.3.4). Catalysed by monoamine oxidase: 109305898, 109305902.
* 3,4-Dihydroxymandelaldehyde <=> 3,4-Dihydroxymandelate. 3,4-Dihydroxymandelaldehyde + NAD+ + H2O <=> 3,4-Dihydroxymandelate + NADH + H+ (R04882, EC 1.2.1.5). Catalysed by aldehyde dehydrogenase (NAD(P)+): 109318224, 109318228, 109318229.
* 3,4-Dihydroxymandelate <=> 3-Methoxy-4-hydroxymandelate. S-Adenosyl-L-methionine + 3,4-Dihydroxymandelate <=> S-Adenosyl-L-homocysteine + 3-Methoxy-4-hydroxymandelate (R04887, EC 2.1.1.6). Catalysed by catechol O-methyltransferase: COMT.
* 3,4-Dihydroxymandelaldehyde <=> 3,4-Dihydroxymandelate. 3,4-Dihydroxymandelaldehyde + NADP+ + H2O <=> 3,4-Dihydroxymandelate + NADPH + H+ (R04883, EC 1.2.1.5). Catalysed by aldehyde dehydrogenase (NAD(P)+): 109318224, 109318228, 109318229.
* L-Noradrenaline => L-Normetanephrine. S-Adenosyl-L-methionine + L-Noradrenaline <=> S-Adenosyl-L-homocysteine + L-Normetanephrine (R02534, EC 2.1.1.6). Catalysed by catechol O-methyltransferase: COMT.
* L-Normetanephrine => 3-Methoxy-4-hydroxyphenylglycolaldehyde. L-Normetanephrine + H2O + Oxygen <=> 3-Methoxy-4-hydroxyphenylglycolaldehyde + Ammonia + Hydrogen peroxide (R04893, EC 1.4.3.4). Catalysed by monoamine oxidase: 109305898, 109305902.
* 3-Methoxy-4-hydroxyphenylglycolaldehyde => 3-Methoxy-4-hydroxymandelate. 3-Methoxy-4-hydroxyphenylglycolaldehyde + NAD+ + H2O <=> 3-Methoxy-4-hydroxymandelate + NADH + H+ (R04891, EC 1.2.1.5). Catalysed by aldehyde dehydrogenase (NAD(P)+): 109318224, 109318228, 109318229.
* 3-Methoxy-4-hydroxyphenylglycolaldehyde => 3-Methoxy-4-hydroxymandelate. 3-Methoxy-4-hydroxyphenylglycolaldehyde + NADP+ + H2O <=> 3-Methoxy-4-hydroxymandelate + NADPH + H+ (R04892, EC 1.2.1.5). Catalysed by aldehyde dehydrogenase (NAD(P)+): 109318224, 109318228, 109318229.
* L-Adrenaline => 3,4-Dihydroxymandelaldehyde. L-Adrenaline + H2O + Oxygen <=> 3,4-Dihydroxymandelaldehyde + Methylamine + Hydrogen peroxide (R02919, EC 1.4.3.4). Catalysed by monoamine oxidase: 109305898, 109305902.
* L-Adrenaline => L-Metanephrine. S-Adenosyl-L-methionine + L-Adrenaline <=> S-Adenosyl-L-homocysteine + L-Metanephrine (R02920, EC 2.1.1.6). Catalysed by catechol O-methyltransferase: COMT.
* L-Metanephrine => 3-Methoxy-4-hydroxyphenylglycolaldehyde. L-Metanephrine + H2O + Oxygen <=> 3-Methoxy-4-hydroxyphenylglycolaldehyde + Hydrogen peroxide + Methylamine (R04894, EC 1.4.3.4). Catalysed by monoamine oxidase: 109305898, 109305902.
* 3,4-Dihydroxyphenylethyleneglycol <=> 3,4-Dihydroxymandelaldehyde. 3,4-Dihydroxyphenylethyleneglycol + NAD+ <=> 3,4-Dihydroxymandelaldehyde + NADH + H+ (R04880, EC 1.1.1.1). Catalysed by S-(hydroxymethyl)glutathione dehydrogenase / alcohol dehydrogenase: 109322082; alcohol dehydrogenase 1/7: 109321865; alcohol dehydrogenase 4: 109322083.
* 3,4-Dihydroxyphenylethyleneglycol => 3-Methoxy-4-hydroxyphenylethyleneglycol. S-Adenosyl-L-methionine + 3,4-Dihydroxyphenylethyleneglycol <=> S-Adenosyl-L-homocysteine + 3-Methoxy-4-hydroxyphenylethyleneglycol (R04881, EC 2.1.1.6). Catalysed by catechol O-methyltransferase: COMT.

[Compounds on the reference map, across all species]
Pyruvate; Succinate; L-Tyrosine; Fumarate; Phenol; Acetoacetate; Succinate semialdehyde; 3,4-Dihydroxy-L-phenylalanine; Tyramine; Hydroquinone; Homogentisate; L-Noradrenaline; 2,5-Dihydroxybenzoate; 4-Hydroxyphenylacetate; L-Adrenaline; 4-Coumarate; Dopaquinone; 4-Maleylacetoacetate; 3,5-Diiodo-L-tyrosine; 4-Fumarylacetoacetate; 3,4-Dihydroxyphenylacetate; 3-(4-Hydroxyphenyl)pyruvate; Maleic acid; L-Dopachrome; Thyroxine; Rosmarinate; Maleylpyruvate; N-Methyltyramine; Triiodothyronine; 3-Fumarylpyruvate; 3-Iodo-L-tyrosine; 2-Oxohept-3-enedioate; 4-Chlorophenylacetate; Dopamine; 4-Hydroxyphenylacetaldehyde; (R)-3-(4-Hydroxyphenyl)lactate; 3,4-Dihydroxyphenylacetaldehyde; 3-(3,4-Dihydroxyphenyl)pyruvate; 5-Carboxy-2-oxohept-3-enedioate; 5,6-Dihydroxyindole-2-carboxylate; 5-Carboxymethyl-2-hydroxymuconate; 3-Amino-3-(4-hydroxyphenyl)propanoate; 2-Hydroxy-5-carboxymethylmuconate semialdehyde; 4-(L-Alanin-3-yl)-2-hydroxy-cis,cis-muconate 6-semialdehyde; 5-(L-Alanin-3-yl)-2-hydroxy-cis,cis-muconate 6-semialdehyde; 4-Hydroxyphenylacetyl-CoA; 2-Hydroxy-3-(4-hydroxyphenyl)propenoate; 3,4-Dihydroxyphenylethyleneglycol; 3,4-Dihydroxymandelaldehyde; 5,6-Dihydroxyindole; Indole-5,6-quinone; 3,4-Dihydroxymandelate; 3-Methoxy-4-hydroxyphenylacetaldehyde; Homovanillate; 3-Methoxy-4-hydroxyphenylglycolaldehyde; 3-Methoxy-4-hydroxymandelate; Gentisate aldehyde; 3-Methoxytyramine; L-Metanephrine; L-Normetanephrine; 3-Hydroxyphenylacetate; 3-Methoxy-4-hydroxyphenylethyleneglycol; 4-Hydroxyphenylacetylglutamic acid; p-Hydroxyphenylacetylglycine; 2-Hydroxyhepta-2,4-dienedioate; 2-Carboxy-2,3-dihydro-5,6-dihydroxyindole; 4-Hydroxyphenylethanol; Salidroside; Stizolobate; Stizolobinate; Hordenine; 2,4-Dihydroxyhept-2-enedioate; 3,4-Dihydroxyphenylpropanoate; Cysteinyldopa; Phaeomelanin; Eumelanin; 5,6-Indolequinone-2-carboxylic acid; (R)-3-(3,4-Dihydroxyphenyl)lactate; Atromentin

[Modules complete in this genome]
* Thyroid hormone biosynthesis, tyrosine => triiodothyronine/thyroxine (M00043)
* Tyrosine degradation, tyrosine => homogentisate (M00044)

[Related pathways]
* Citrate cycle (TCA cycle); Phenylalanine metabolism; Phenylalanine, tyrosine and tryptophan biosynthesis; Pyruvate metabolism; Butanoate metabolism
